Homologous recombination - Staphylococcus piscifermentans
KEGG pathway spic03440
Organism: Staphylococcus piscifermentans (Prokaryotes > Bacteria > Bacilli > Staphylococcus)
Derived from the reference map by orthology, which does not show that the pathway is active here.
Only part of this genome's gene assignments is listed here.
Class: Genetic Information Processing > Replication and repair

Homologous recombination (HR) is essential for the accurate repair of DNA double-strand breaks (DSBs), potentially lethal lesions. HR takes place in the late S-G2 phase of the cell cycle and involves the generation of a single-stranded region of DNA, followed by strand invasion, formation of a Holliday junction, DNA synthesis using the intact strand as a template, branch migration and resolution. It is investigated that RecA/Rad51 family proteins play a central role. The breast cancer susceptibility protein Brca2 and the RecQ helicase BLM (Bloom syndrome mutated) are tumor suppressors that maintain genome integrity, at least in part, through HR.

Genes
- pnpA (SAMEA4384060_1661): polyribonucleotide nucleotidyltransferase [K00962; EC 2.7.7.8]
- dnaC (SAMEA4384060_0020): replicative DNA helicase [K02314; EC 5.6.2.3]
- dnaG (SAMEA4384060_1386): DNA primase [K02316; EC 2.7.7.101]
- polA (SAMEA4384060_1267): DNA polymerase I [K02335; EC 2.7.7.7]
- dnaE (SAMEA4384060_1255): DNA polymerase III subunit alpha [K02337; EC 2.7.7.7]
- dnaN (SAMEA4384060_0002): DNA polymerase III subunit beta [K02338; EC 2.7.7.7]
- holA (SAMEA4384060_1360): DNA polymerase III subunit delta [K02340; EC 2.7.7.7]
- holB (SAMEA4384060_2408): DNA polymerase III subunit delta' [K02341; EC 2.7.7.7]
- polC_1 (SAMEA4384060_1056): DNA polymerase III subunit epsilon [K02342; EC 2.7.7.7]
- dnaX (SAMEA4384060_2417): DNA polymerase III subunit gamma/tau [K02343; EC 2.7.7.7]
- topB (SAMEA4384060_0790): DNA topoisomerase III [K03169; EC 5.6.2.1]
- dnaB (SAMEA4384060_1272): replication initiation and membrane attachment protein [K03346]
- sbcC (SAMEA4384060_1590): DNA repair protein SbcC/Rad50 [K03546]
- sbcD (SAMEA4384060_1591): DNA repair protein SbcD/Mre11 [K03547]
- ruvA (SAMEA4384060_1313): holliday junction DNA helicase RuvA [K03550]
- ruvB (SAMEA4384060_1314): holliday junction DNA helicase RuvB [K03551; EC 5.6.2.4]
- recA (SAMEA4384060_1650): recombination protein RecA [K03553]
- recX (SAMEA4384060_1076): regulatory protein [K03565]
- recD (SAMEA4384060_1337): exodeoxyribonuclease V alpha subunit [K03581; EC 3.1.11.5]
- recO (SAMEA4384060_1382): DNA repair protein RecO (recombination protein O) [K03584]
- recF (SAMEA4384060_0004): DNA replication and repair protein RecF [K03629]
- recN (SAMEA4384060_1426): DNA repair protein RecN (Recombination protein N) [K03631]
- recQ_1 (SAMEA4384060_1458): ATP-dependent DNA helicase RecQ [K03654; EC 5.6.2.4]
- recQ_2 (SAMEA4384060_2150): ATP-dependent DNA helicase RecQ [K03654; EC 5.6.2.4]
- recG (SAMEA4384060_1713): ATP-dependent DNA helicase RecG [K03655; EC 5.6.2.4]
- pcrA (SAMEA4384060_1042): ATP-dependent DNA helicase UvrD/PcrA/SRS2 [K03657; EC 5.6.2.4]
- recU (SAMEA4384060_1488): recombination protein U [K03700]
- polC_2 (SAMEA4384060_1672): DNA polymerase III subunit alpha, Gram-positive type [K03763; EC 2.7.7.7]
- priA (SAMEA4384060_1732): primosomal protein N' (replication factor Y) (superfamily II helicase) [K04066; EC 5.6.2.4]
- recR (SAMEA4384060_2415): recombination protein RecR [K06187]
- recJ (SAMEA4384060_1319): single-stranded-DNA-specific exonuclease [K07462; EC 3.1.-.-]
- dnaI (SAMEA4384060_1273): primosomal protein DnaI [K11144]
- addA (SAMEA4384060_1993): ATP-dependent helicase/nuclease subunit A [K16898; EC 5.6.2.4, 3.1.-.-]
- addB (SAMEA4384060_1994): ATP-dependent helicase/nuclease subunit B [K16899; EC 5.6.2.4, 3.1.-.-]
